EMBL GEMs Streptacidiphilus rugosus AM 16: Purine and Pyrimidine Biosynthesis
Organism: Streptacidiphilus rugosus AM 16
21 reactions and 33 genes.
The model file names no subsystems; reactions are grouped by the subsystem or pathway that their identifiers have in BiGG, VMH, KEGG or MetaCyc, so a group may be only a fragment of its pathway.

- L-Aspartate + GTP + IMP -> N6-(1,2-Dicarboxyethyl)-AMP + GDP + 2 H+ + Phosphate in the cytosol. Adenylosuccinate synthase (EC 6.3.4.4), encoded by WP_037601130.1 or WP_051945370.1.
- N6-(1,2-Dicarboxyethyl)-AMP <-> AMP + Fumarate in the cytosol. Adenylsuccinate lyase (EC 4.3.2.2), encoded by WP_037604191.1.
- (S)-2-[5-Amino-1-(5-phospho-D-ribosyl)imidazole-4-carboxamido]succinate <-> 5-Amino-1-(5-Phospho-D-ribosyl)imidazole-4-carboxamide + Fumarate in the cytosol. Adenylosuccinate lyase (EC 4.3.2.2), encoded by WP_037604191.1.
- 10-Formyltetrahydrofolate + 5-Amino-1-(5-Phospho-D-ribosyl)imidazole-4-carboxamide <-> 5-Formamido-1-(5-phospho-D-ribosyl)imidazole-4-carboxamide + 5,6,7,8-Tetrahydrofolate in the cytosol. Phosphoribosylaminoimidazolecarboxamide formyltransferase (EC 2.1.2.3), encoded by WP_084713950.1.
- H2O + IMP <-> 5-Formamido-1-(5-phospho-D-ribosyl)imidazole-4-carboxamide in the cytosol. IMP cyclohydrolase (EC 3.5.4.10), encoded by WP_084713950.1.
- 10-Formyltetrahydrofolate + N1-(5-Phospho-D-ribosyl)glycinamide <-> N2-Formyl-N1-(5-phospho-D-ribosyl)glycinamide + H+ + 5,6,7,8-Tetrahydrofolate in the cytosol. Phosphoribosylglycinamide formyltransferase (EC 2.1.2.2), encoded by WP_037604837.1 or WP_051943763.1.
- ATP + N2-Formyl-N1-(5-phospho-D-ribosyl)glycinamide + L-Glutamine + H2O -> ADP + 2-(Formamido)-N1-(5-phospho-D-ribosyl)acetamidine + L-Glutamate + H+ + Phosphate in the cytosol. Phosphoribosylformylglycinamidine synthase (EC 6.3.5.3), encoded by WP_037601092.1 and WP_037601094.1.
- ATP + 2-(Formamido)-N1-(5-phospho-D-ribosyl)acetamidine -> ADP + 5-amino-1-(5-phospho-D-ribosyl)imidazole + 2 H+ + Phosphate in the cytosol. Phosphoribosylaminoimidazole synthase (EC 6.3.3.1), encoded by WP_037601078.1.
- L-Aspartate + Carbamoyl phosphate -> N-Carbamoyl-L-aspartate + H+ + Phosphate in the cytosol. Aspartate carbamoyltransferase (EC 2.1.3.2), encoded by WP_037601699.1 or WP_037606434.1.
- (S)-Dihydroorotate + H2O <-> N-Carbamoyl-L-aspartate + H+ in the cytosol. Dihydroorotase (EC 3.5.2.3), encoded by WP_037601699.1 or WP_037606433.1 or WP_037608046.1.
- ATP + L-Glutamine + H2O + UTP -> ADP + CTP + L-Glutamate + 2 H+ + Phosphate in the cytosol. CTP synthase (glutamine) (EC 6.3.4.2), encoded by WP_037604931.1 or WP_037610478.1.
- (S)-Dihydroorotate + Ubiquinone-8 -> Orotate + Ubiquinol-8 in the cytosol. Dihydoorotic acid dehydrogenase (quinone8), encoded by WP_037606430.1.
- Orotidine 5'-phosphate + Diphosphate <-> Orotate + 5-Phospho-alpha-D-ribose 1-diphosphate in the cytosol. Orotate phosphoribosyltransferase (EC 2.4.2.10), encoded by WP_037601209.1.
- L-Glutamine + H2O + 5-Phospho-alpha-D-ribose 1-diphosphate -> L-Glutamate + Diphosphate + 5-Phospho-beta-D-ribosylamine in the cytosol. Glutamine phosphoribosyldiphosphate amidotransferase (EC 2.4.2.14), encoded by WP_037601080.1 or WP_037604747.1.
- ATP + Glycine + 5-Phospho-beta-D-ribosylamine <-> ADP + N1-(5-Phospho-D-ribosyl)glycinamide + H+ + Phosphate in the cytosol. Phosphoribosylglycinamide synthase (EC 6.3.4.13), encoded by WP_037601111.1.
- (S)-Dihydroorotate + Menaquinone 8 -> Menaquinol 8 + Orotate in the cytosol. Dihydroorotic acid (menaquinone-8), encoded by WP_037606430.1 or (WP_037606429.1 and WP_051944235.1).
- H2O + IMP + Nicotinamide adenine dinucleotide -> H+ + Nicotinamide adenine dinucleotide - reduced + Xanthosine 5'-phosphate in the cytosol. IMP dehydrogenase (EC 1.1.1.205), encoded by WP_037603543.1 or WP_037603544.1 or WP_037603553.1 or WP_037605645.1 or WP_051942917.1 or (WP_037605645.1 and WP_037605646.1 and WP_037606406.1).
- ATP + Ammonium + Xanthosine 5'-phosphate -> AMP + GMP + 2 H+ + Diphosphate in the cytosol. GMP synthase (EC 6.3.5.2), encoded by WP_084713548.1.
- ATP + L-Glutamine + H2O + Xanthosine 5'-phosphate -> AMP + L-Glutamate + GMP + 2 H+ + Diphosphate in the cytosol. GMP synthase (EC 6.3.5.2), encoded by WP_037605632.1 or WP_084713548.1.
- H+ + Orotidine 5'-phosphate -> CO2 + UMP in the cytosol. Orotidine-5'-phosphate decarboxylase (EC 4.1.1.23), encoded by WP_037606428.1.
- 5-amino-1-(5-phospho-D-ribosyl)imidazole-4-carboxylate + L-Aspartate + ATP -> (S)-2-[5-Amino-1-(5-phospho-D-ribosyl)imidazole-4-carboxamido]succinate + ADP + H+ + Phosphate in the cytosol. Phosphoribosylaminoimidazolesuccinocarboxamide synthase (EC 6.3.2.6), encoded by WP_037601102.1.